ONIVA02G37990 targets (part 5 of 8)
Oryza nivara, PlantRegMap

Method: promoter scan with the factor's binding motif, no further support

Genes with the motif in their promoter, continued:
ONIVA05G16010, ONIVA05G16030, ONIVA05G16050, ONIVA05G16060, ONIVA05G16080, ONIVA05G16110, ONIVA05G16130, ONIVA05G16140, ONIVA05G16180, ONIVA05G16210, ONIVA05G16270, ONIVA05G16290, ONIVA05G16300, ONIVA05G16370, ONIVA05G16390, ONIVA05G16400, ONIVA05G16450, ONIVA05G16460, ONIVA05G16470, ONIVA05G16490, ONIVA05G16510, ONIVA05G16520, ONIVA05G16560, ONIVA05G16580, ONIVA05G16600,
ONIVA05G16610, ONIVA05G16620, ONIVA05G16630, ONIVA05G16640, ONIVA05G16660, ONIVA05G16670, ONIVA05G16680, ONIVA05G16690, ONIVA05G16700, ONIVA05G16710, ONIVA05G16750, ONIVA05G16760, ONIVA05G16780, ONIVA05G16800, ONIVA05G16810, ONIVA05G16860, ONIVA05G16900, ONIVA05G16910, ONIVA05G16920, ONIVA05G16960, ONIVA05G16970, ONIVA05G16980, ONIVA05G17000, ONIVA05G17010, ONIVA05G17060,
ONIVA05G17070, ONIVA05G17080, ONIVA05G17090, ONIVA05G17110, ONIVA05G17140, ONIVA05G17150, ONIVA05G17160, ONIVA05G17170, ONIVA05G17190, ONIVA05G17200, ONIVA05G17230, ONIVA05G17280, ONIVA05G17310, ONIVA05G17340, ONIVA05G17370, ONIVA05G17380, ONIVA05G17390, ONIVA05G17410, ONIVA05G17430, ONIVA05G17440, ONIVA05G17450, ONIVA05G17480, ONIVA05G17500, ONIVA05G17520, ONIVA05G17560,
ONIVA05G17570, ONIVA05G17610, ONIVA05G17630, ONIVA05G17640, ONIVA05G17650, ONIVA05G17690, ONIVA05G17720, ONIVA05G17740, ONIVA05G17750, ONIVA05G17760, ONIVA05G17770, ONIVA05G17810, ONIVA05G17820, ONIVA05G17850, ONIVA05G17860, ONIVA05G18010, ONIVA05G18040, ONIVA05G18050, ONIVA05G18060, ONIVA05G18070, ONIVA05G18100, ONIVA05G18110, ONIVA05G18120, ONIVA05G18140, ONIVA05G18170,
ONIVA05G18220, ONIVA05G18240, ONIVA05G18270, ONIVA05G18280, ONIVA05G18300, ONIVA05G18310, ONIVA05G18320, ONIVA05G18340, ONIVA05G18350, ONIVA05G18380, ONIVA05G18400, ONIVA05G18410, ONIVA05G18420, ONIVA05G18430, ONIVA05G18440, ONIVA05G18460, ONIVA05G18500, ONIVA05G18570, ONIVA05G18620, ONIVA05G18680, ONIVA05G18710, ONIVA05G18720, ONIVA05G18740, ONIVA05G18760, ONIVA05G18770,
ONIVA05G18790, ONIVA05G18800, ONIVA05G18850, ONIVA05G18870, ONIVA05G18890, ONIVA05G18900, ONIVA05G18910, ONIVA05G18940, ONIVA05G18950, ONIVA05G18960, ONIVA05G19020, ONIVA05G19060, ONIVA05G19090, ONIVA05G19120, ONIVA05G19130, ONIVA05G19140, ONIVA05G19240, ONIVA05G19260, ONIVA05G19290, ONIVA05G19310, ONIVA05G19330, ONIVA05G19340, ONIVA05G19360, ONIVA05G19380, ONIVA05G19400,
ONIVA05G19460, ONIVA05G19480, ONIVA05G19520, ONIVA05G19540, ONIVA05G19560, ONIVA05G19570, ONIVA05G19640, ONIVA05G19650, ONIVA05G19660, ONIVA05G19670, ONIVA05G19680, ONIVA05G19710, ONIVA05G19750, ONIVA05G19790, ONIVA05G19850, ONIVA05G19860, ONIVA05G19870, ONIVA05G19900, ONIVA05G19920, ONIVA05G19930, ONIVA05G19960, ONIVA05G19970, ONIVA05G20020, ONIVA05G20030, ONIVA05G20060,
ONIVA05G20080, ONIVA05G20090, ONIVA05G20100, ONIVA05G20120, ONIVA05G20170, ONIVA05G20190, ONIVA05G20240, ONIVA05G20260, ONIVA05G20280, ONIVA05G20300, ONIVA05G20310, ONIVA05G20320, ONIVA05G20340, ONIVA05G20370, ONIVA05G20380, ONIVA05G20390, ONIVA05G20400, ONIVA05G20410, ONIVA05G20460, ONIVA05G20510, ONIVA05G20570, ONIVA05G20610, ONIVA05G20620, ONIVA05G20640, ONIVA05G20650,
ONIVA05G20700, ONIVA05G20740, ONIVA05G20800, ONIVA05G20820, ONIVA05G20840, ONIVA05G20870, ONIVA05G20880, ONIVA05G20890, ONIVA05G20900, ONIVA05G20920, ONIVA05G20970, ONIVA05G20990, ONIVA05G21030, ONIVA05G21040, ONIVA05G21070, ONIVA05G21100, ONIVA05G21120, ONIVA05G21200, ONIVA05G21230, ONIVA05G21280, ONIVA05G21310, ONIVA05G21330, ONIVA05G21340, ONIVA05G21350, ONIVA05G21370,
ONIVA05G21380, ONIVA05G21390, ONIVA05G21400, ONIVA05G21410, ONIVA05G21450, ONIVA05G21500, ONIVA05G21510, ONIVA05G21520, ONIVA05G21530, ONIVA05G21580, ONIVA05G21590, ONIVA05G21620, ONIVA05G21660, ONIVA05G21670, ONIVA05G21690, ONIVA05G21720, ONIVA05G21730, ONIVA05G21770, ONIVA05G21790, ONIVA05G21840, ONIVA05G21860, ONIVA05G21880, ONIVA05G21890, ONIVA05G21900, ONIVA05G21940,
ONIVA05G21960, ONIVA05G22000, ONIVA05G22030, ONIVA05G22070, ONIVA05G22080, ONIVA05G22090, ONIVA05G22120, ONIVA05G22160, ONIVA05G22200, ONIVA05G22220, ONIVA05G22240, ONIVA05G22250, ONIVA05G22260, ONIVA05G22280, ONIVA05G22290, ONIVA05G22300, ONIVA05G22310, ONIVA05G22320, ONIVA05G22340, ONIVA05G22360, ONIVA05G22430, ONIVA05G22450, ONIVA05G22470, ONIVA05G22480, ONIVA05G22490,
ONIVA05G22500, ONIVA05G22520, ONIVA05G22550, ONIVA05G22560, ONIVA05G22590, ONIVA05G22640, ONIVA05G22650, ONIVA05G22660, ONIVA05G22670, ONIVA05G22680, ONIVA05G22720, ONIVA05G22760, ONIVA05G22770, ONIVA05G22790, ONIVA05G22820, ONIVA05G22830, ONIVA05G22840, ONIVA05G22860, ONIVA05G22870, ONIVA05G22970, ONIVA05G23090, ONIVA05G23100, ONIVA05G23130, ONIVA05G23150, ONIVA05G23180,
ONIVA05G23210, ONIVA05G23240, ONIVA05G23250, ONIVA05G23270, ONIVA05G23280, ONIVA05G23330, ONIVA05G23360, ONIVA05G23400, ONIVA05G23410, ONIVA05G23420, ONIVA05G23430, ONIVA05G23470, ONIVA05G23500, ONIVA05G23510, ONIVA05G23530, ONIVA05G23540, ONIVA05G23560, ONIVA05G23580, ONIVA05G23590, ONIVA05G23630, ONIVA05G23660, ONIVA05G23670, ONIVA05G23680, ONIVA05G23730, ONIVA05G23760,
ONIVA05G23790, ONIVA05G23800, ONIVA05G23870, ONIVA05G23900, ONIVA05G23930, ONIVA05G23940, ONIVA05G23960, ONIVA05G23990, ONIVA05G24010, ONIVA05G24030, ONIVA05G24060, ONIVA05G24080, ONIVA05G24090, ONIVA05G24110, ONIVA05G24130, ONIVA05G24180, ONIVA05G24190, ONIVA05G24220, ONIVA05G24230, ONIVA05G24300, ONIVA05G24330, ONIVA05G24350, ONIVA05G24390, ONIVA05G24480, ONIVA05G24490,
ONIVA05G24500, ONIVA05G24540, ONIVA05G24550, ONIVA05G24580, ONIVA05G24590, ONIVA05G24630, ONIVA05G24650, ONIVA05G24660, ONIVA05G24710, ONIVA05G24730, ONIVA05G24740, ONIVA05G24750, ONIVA05G24850, ONIVA05G24920, ONIVA05G24940, ONIVA05G24970, ONIVA05G25000, ONIVA05G25010, ONIVA05G25100, ONIVA05G25110, ONIVA05G25120, ONIVA05G25140, ONIVA05G25170, ONIVA05G25180, ONIVA05G25220,
ONIVA05G25230, ONIVA05G25240, ONIVA05G25250, ONIVA05G25280, ONIVA05G25350, ONIVA05G25410, ONIVA05G25420, ONIVA05G25440, ONIVA05G25460, ONIVA05G25480, ONIVA05G25550, ONIVA05G25560, ONIVA05G25570, ONIVA05G25580, ONIVA05G25590, ONIVA05G25660, ONIVA05G25680, ONIVA05G25690, ONIVA05G25720, ONIVA05G25780, ONIVA05G25820, ONIVA05G25830, ONIVA05G25840, ONIVA05G25850, ONIVA05G25870,
ONIVA05G25900, ONIVA05G25920, ONIVA05G25930, ONIVA05G25940, ONIVA05G25950, ONIVA05G25960, ONIVA05G25970, ONIVA05G25980, ONIVA05G25990, ONIVA05G26000, ONIVA05G26010, ONIVA05G26020, ONIVA05G26050, ONIVA05G26090, ONIVA05G26100, ONIVA05G26120, ONIVA05G26130, ONIVA05G26140, ONIVA05G26150, ONIVA05G26160, ONIVA05G26170, ONIVA05G26180, ONIVA05G26210, ONIVA05G26230, ONIVA05G26240,
ONIVA05G26250, ONIVA05G26260, ONIVA05G26270, ONIVA05G26320, ONIVA05G26340, ONIVA05G26360, ONIVA05G26380, ONIVA05G26430, ONIVA05G26440, ONIVA05G26450, ONIVA05G26470, ONIVA05G26510, ONIVA05G26520, ONIVA05G26530, ONIVA05G26540, ONIVA05G26560, ONIVA05G26570, ONIVA05G26580, ONIVA05G26610, ONIVA05G26630, ONIVA05G26690, ONIVA05G26700, ONIVA05G26710, ONIVA05G26740, ONIVA05G26770,
ONIVA05G26780, ONIVA05G26800, ONIVA05G26810, ONIVA05G26820, ONIVA05G26840, ONIVA05G26860, ONIVA05G26890, ONIVA05G26900, ONIVA05G26910, ONIVA05G26920, ONIVA05G26940, ONIVA05G26970, ONIVA05G27000, ONIVA05G27010, ONIVA05G27100, ONIVA05G27130, ONIVA05G27150, ONIVA05G27170, ONIVA05G27180, ONIVA05G27230, ONIVA05G27240, ONIVA05G27280, ONIVA05G27550, ONIVA05G27570, ONIVA05G27590,
ONIVA05G27610, ONIVA05G27660, ONIVA05G27670, ONIVA05G27690, ONIVA05G27700, ONIVA05G27710, ONIVA05G27720, ONIVA05G27730, ONIVA05G27740, ONIVA05G27750, ONIVA05G27830, ONIVA05G27850, ONIVA05G27860, ONIVA05G27890, ONIVA05G27910, ONIVA05G27970, ONIVA05G27990, ONIVA05G28000, ONIVA05G28010, ONIVA05G28020, ONIVA05G28070, ONIVA05G28080, ONIVA05G28110, ONIVA05G28120, ONIVA05G28130,
ONIVA05G28140, ONIVA05G28160, ONIVA05G28180, ONIVA05G28240, ONIVA05G28250, ONIVA05G28310, ONIVA05G28370, ONIVA05G28380, ONIVA05G28450, ONIVA05G28470, ONIVA05G28480, ONIVA05G28490, ONIVA05G28500, ONIVA05G28530, ONIVA05G28560, ONIVA05G28580, ONIVA05G28600, ONIVA05G28610, ONIVA05G28630, ONIVA05G28640, ONIVA05G28660, ONIVA05G28690, ONIVA05G28700, ONIVA05G28730, ONIVA05G28750,
ONIVA05G28760, ONIVA05G28810, ONIVA05G28870, ONIVA05G28890, ONIVA05G28910, ONIVA05G28930, ONIVA05G28940, ONIVA05G28950, ONIVA05G28960, ONIVA05G28970, ONIVA05G28980, ONIVA05G29010, ONIVA05G29020, ONIVA05G29040, ONIVA05G29060, ONIVA05G29080, ONIVA05G29140, ONIVA05G29180, ONIVA05G29190, ONIVA05G29280, ONIVA05G29290, ONIVA05G29300, ONIVA05G29310, ONIVA05G29320, ONIVA05G29330,
ONIVA05G29340, ONIVA05G29360, ONIVA05G29370, ONIVA05G29390, ONIVA05G29400, ONIVA05G29410, ONIVA05G29540, ONIVA05G29550, ONIVA05G29570, ONIVA05G29640, ONIVA05G29680, ONIVA05G29700, ONIVA05G29740, ONIVA05G29760, ONIVA05G29790, ONIVA05G29830, ONIVA05G29850, ONIVA05G29870, ONIVA05G29880, ONIVA05G29930, ONIVA05G29970, ONIVA05G29990, ONIVA05G30000, ONIVA05G30040, ONIVA05G30060,
ONIVA05G30070, ONIVA05G30110, ONIVA05G30190, ONIVA05G30220, ONIVA05G30230, ONIVA05G30250, ONIVA06G00010, ONIVA06G00030, ONIVA06G00040, ONIVA06G00060, ONIVA06G00160, ONIVA06G00170, ONIVA06G00200, ONIVA06G00230, ONIVA06G00240, ONIVA06G00250, ONIVA06G00270, ONIVA06G00310, ONIVA06G00320, ONIVA06G00330, ONIVA06G00370, ONIVA06G00450, ONIVA06G00490, ONIVA06G00500, ONIVA06G00510,
ONIVA06G00540, ONIVA06G00570, ONIVA06G00590, ONIVA06G00600, ONIVA06G00680, ONIVA06G00700, ONIVA06G00710, ONIVA06G00740, ONIVA06G00750, ONIVA06G00850, ONIVA06G00870, ONIVA06G00880, ONIVA06G00900, ONIVA06G00940, ONIVA06G00950, ONIVA06G00960, ONIVA06G01030, ONIVA06G01090, ONIVA06G01120, ONIVA06G01130, ONIVA06G01150, ONIVA06G01170, ONIVA06G01180, ONIVA06G01200, ONIVA06G01250,
ONIVA06G01260, ONIVA06G01270, ONIVA06G01300, ONIVA06G01340, ONIVA06G01350, ONIVA06G01370, ONIVA06G01400, ONIVA06G01430, ONIVA06G01440, ONIVA06G01450, ONIVA06G01480, ONIVA06G01490, ONIVA06G01500, ONIVA06G01520, ONIVA06G01550, ONIVA06G01580, ONIVA06G01620, ONIVA06G01630, ONIVA06G01640, ONIVA06G01680, ONIVA06G01770, ONIVA06G01790, ONIVA06G01800, ONIVA06G01810, ONIVA06G01860,
ONIVA06G01920, ONIVA06G01930, ONIVA06G01980, ONIVA06G01990, ONIVA06G02020, ONIVA06G02030, ONIVA06G02040, ONIVA06G02070, ONIVA06G02080, ONIVA06G02090, ONIVA06G02110, ONIVA06G02130, ONIVA06G02140, ONIVA06G02180, ONIVA06G02220, ONIVA06G02250, ONIVA06G02270, ONIVA06G02320, ONIVA06G02340, ONIVA06G02350, ONIVA06G02360, ONIVA06G02380, ONIVA06G02410, ONIVA06G02460, ONIVA06G02540,
ONIVA06G02550, ONIVA06G02560, ONIVA06G02610, ONIVA06G02640, ONIVA06G02670, ONIVA06G02680, ONIVA06G02710, ONIVA06G02730, ONIVA06G02740, ONIVA06G02750, ONIVA06G02760, ONIVA06G02800, ONIVA06G02820, ONIVA06G02850, ONIVA06G02860, ONIVA06G02880, ONIVA06G02900, ONIVA06G02930, ONIVA06G02940, ONIVA06G02950, ONIVA06G02960, ONIVA06G02970, ONIVA06G03000, ONIVA06G03030, ONIVA06G03050,
ONIVA06G03080, ONIVA06G03120, ONIVA06G03140, ONIVA06G03180, ONIVA06G03220, ONIVA06G03270, ONIVA06G03290, ONIVA06G03340, ONIVA06G03370, ONIVA06G03380, ONIVA06G03420, ONIVA06G03460, ONIVA06G03480, ONIVA06G03510, ONIVA06G03530, ONIVA06G03570, ONIVA06G03580, ONIVA06G03600, ONIVA06G03640, ONIVA06G03650, ONIVA06G03660, ONIVA06G03670, ONIVA06G03680, ONIVA06G03750, ONIVA06G03760,
ONIVA06G03780, ONIVA06G03810, ONIVA06G03840, ONIVA06G03880, ONIVA06G03890, ONIVA06G03910, ONIVA06G03920, ONIVA06G03960, ONIVA06G03980, ONIVA06G03990, ONIVA06G04000, ONIVA06G04040, ONIVA06G04060, ONIVA06G04090, ONIVA06G04110, ONIVA06G04130, ONIVA06G04140, ONIVA06G04150, ONIVA06G04160, ONIVA06G04210, ONIVA06G04230, ONIVA06G04290, ONIVA06G04310, ONIVA06G04320, ONIVA06G04330,
ONIVA06G04340, ONIVA06G04360, ONIVA06G04380, ONIVA06G04440, ONIVA06G04450, ONIVA06G04460, ONIVA06G04480, ONIVA06G04500, ONIVA06G04550, ONIVA06G04610, ONIVA06G04620, ONIVA06G04640, ONIVA06G04690, ONIVA06G04710, ONIVA06G04730, ONIVA06G04800, ONIVA06G04830, ONIVA06G04840, ONIVA06G04860, ONIVA06G04950, ONIVA06G04960, ONIVA06G04990, ONIVA06G05020, ONIVA06G05050, ONIVA06G05080,
ONIVA06G05110, ONIVA06G05150, ONIVA06G05160, ONIVA06G05240, ONIVA06G05250, ONIVA06G05290, ONIVA06G05310, ONIVA06G05330, ONIVA06G05340, ONIVA06G05380, ONIVA06G05390, ONIVA06G05410, ONIVA06G05420, ONIVA06G05450, ONIVA06G05470, ONIVA06G05480, ONIVA06G05520, ONIVA06G05610, ONIVA06G05630, ONIVA06G05680, ONIVA06G05700, ONIVA06G05720, ONIVA06G05730, ONIVA06G05740, ONIVA06G05750,
ONIVA06G05760, ONIVA06G05780, ONIVA06G05840, ONIVA06G05880, ONIVA06G05890, ONIVA06G05900, ONIVA06G05930, ONIVA06G05950, ONIVA06G05990, ONIVA06G06000, ONIVA06G06010, ONIVA06G06030, ONIVA06G06050, ONIVA06G06070, ONIVA06G06090, ONIVA06G06100, ONIVA06G06110, ONIVA06G06130, ONIVA06G06140, ONIVA06G06210, ONIVA06G06230, ONIVA06G06250, ONIVA06G06270, ONIVA06G06280, ONIVA06G06300,
ONIVA06G06350, ONIVA06G06400, ONIVA06G06410, ONIVA06G06420, ONIVA06G06440, ONIVA06G06460, ONIVA06G06480, ONIVA06G06500, ONIVA06G06590, ONIVA06G06620, ONIVA06G06650, ONIVA06G06670, ONIVA06G06680, ONIVA06G06710, ONIVA06G06720, ONIVA06G06740, ONIVA06G06760, ONIVA06G06780, ONIVA06G06790, ONIVA06G06830, ONIVA06G06930, ONIVA06G07010, ONIVA06G07020, ONIVA06G07060, ONIVA06G07070,
ONIVA06G07110, ONIVA06G07120, ONIVA06G07140, ONIVA06G07150, ONIVA06G07200, ONIVA06G07210, ONIVA06G07240, ONIVA06G07250, ONIVA06G07270, ONIVA06G07290, ONIVA06G07310, ONIVA06G07320, ONIVA06G07330, ONIVA06G07350, ONIVA06G07370, ONIVA06G07380, ONIVA06G07390, ONIVA06G07400, ONIVA06G07500, ONIVA06G07550, ONIVA06G07600, ONIVA06G07690, ONIVA06G07740, ONIVA06G07750, ONIVA06G07770,
ONIVA06G07800, ONIVA06G07810, ONIVA06G07850, ONIVA06G07870, ONIVA06G07880, ONIVA06G07900, ONIVA06G07910, ONIVA06G07980, ONIVA06G07990, ONIVA06G08010, ONIVA06G08020, ONIVA06G08030, ONIVA06G08040, ONIVA06G08080, ONIVA06G08090, ONIVA06G08100, ONIVA06G08110, ONIVA06G08130, ONIVA06G08190, ONIVA06G08210, ONIVA06G08220, ONIVA06G08230, ONIVA06G08240, ONIVA06G08300, ONIVA06G08310,
ONIVA06G08380, ONIVA06G08400, ONIVA06G08420, ONIVA06G08460, ONIVA06G08470, ONIVA06G08520, ONIVA06G08550, ONIVA06G08560, ONIVA06G08570, ONIVA06G08580, ONIVA06G08590, ONIVA06G08600, ONIVA06G08610, ONIVA06G08620, ONIVA06G08650, ONIVA06G08660, ONIVA06G08670, ONIVA06G08690, ONIVA06G08760, ONIVA06G08790, ONIVA06G08830, ONIVA06G08890, ONIVA06G08950, ONIVA06G08970, ONIVA06G08980,
ONIVA06G08990, ONIVA06G09010, ONIVA06G09060, ONIVA06G09090, ONIVA06G09110, ONIVA06G09130, ONIVA06G09140, ONIVA06G09150, ONIVA06G09170, ONIVA06G09180, ONIVA06G09190, ONIVA06G09200, ONIVA06G09220, ONIVA06G09230, ONIVA06G09240, ONIVA06G09270, ONIVA06G09290, ONIVA06G09310, ONIVA06G09320, ONIVA06G09330, ONIVA06G09380, ONIVA06G09420, ONIVA06G09430, ONIVA06G09470, ONIVA06G09490,
ONIVA06G09500, ONIVA06G09520, ONIVA06G09540, ONIVA06G09590, ONIVA06G09610, ONIVA06G09630, ONIVA06G09650, ONIVA06G09680, ONIVA06G09700, ONIVA06G09710, ONIVA06G09720, ONIVA06G09760, ONIVA06G09780, ONIVA06G09790, ONIVA06G09820, ONIVA06G09830, ONIVA06G09970, ONIVA06G09980, ONIVA06G10020, ONIVA06G10030, ONIVA06G10040, ONIVA06G10050, ONIVA06G10110, ONIVA06G10130, ONIVA06G10140,
ONIVA06G10150, ONIVA06G10170, ONIVA06G10230, ONIVA06G10260, ONIVA06G10280, ONIVA06G10310, ONIVA06G10330, ONIVA06G10340, ONIVA06G10360, ONIVA06G10370, ONIVA06G10390, ONIVA06G10400, ONIVA06G10410, ONIVA06G10470, ONIVA06G10510, ONIVA06G10520, ONIVA06G10530, ONIVA06G10540, ONIVA06G10550, ONIVA06G10560, ONIVA06G10630, ONIVA06G10640, ONIVA06G10670, ONIVA06G10680, ONIVA06G10690,
ONIVA06G10700, ONIVA06G10710, ONIVA06G10740, ONIVA06G10760, ONIVA06G10790, ONIVA06G10820, ONIVA06G10840, ONIVA06G10860, ONIVA06G10870, ONIVA06G10900, ONIVA06G10920, ONIVA06G10950, ONIVA06G10960, ONIVA06G10970, ONIVA06G10980, ONIVA06G10990, ONIVA06G11000, ONIVA06G11020, ONIVA06G11030, ONIVA06G11040, ONIVA06G11070, ONIVA06G11080, ONIVA06G11090, ONIVA06G11110, ONIVA06G11120,
ONIVA06G11150, ONIVA06G11160, ONIVA06G11170, ONIVA06G11190, ONIVA06G11230, ONIVA06G11250, ONIVA06G11270, ONIVA06G11290, ONIVA06G11310, ONIVA06G11320, ONIVA06G11340, ONIVA06G11350, ONIVA06G11370, ONIVA06G11380, ONIVA06G11390, ONIVA06G11420, ONIVA06G11430, ONIVA06G11490, ONIVA06G11520, ONIVA06G11530, ONIVA06G11570, ONIVA06G11620, ONIVA06G11650, ONIVA06G11660, ONIVA06G11680,
ONIVA06G11690, ONIVA06G11700, ONIVA06G11720, ONIVA06G11750, ONIVA06G11780, ONIVA06G11790, ONIVA06G11810, ONIVA06G11830, ONIVA06G11840, ONIVA06G11930, ONIVA06G11950, ONIVA06G11960, ONIVA06G11990, ONIVA06G12030, ONIVA06G12040, ONIVA06G12140, ONIVA06G12150, ONIVA06G12180, ONIVA06G12200, ONIVA06G12230, ONIVA06G12270, ONIVA06G12280, ONIVA06G12310, ONIVA06G12350, ONIVA06G12420,
ONIVA06G12440, ONIVA06G12450, ONIVA06G12530, ONIVA06G12570, ONIVA06G12620, ONIVA06G12690, ONIVA06G12700, ONIVA06G12720, ONIVA06G12730, ONIVA06G12810, ONIVA06G12840, ONIVA06G12850, ONIVA06G12860, ONIVA06G12870, ONIVA06G12880, ONIVA06G12920, ONIVA06G12940, ONIVA06G12950, ONIVA06G12970, ONIVA06G13000, ONIVA06G13010, ONIVA06G13120, ONIVA06G13150, ONIVA06G13180, ONIVA06G13250,
ONIVA06G13290, ONIVA06G13300, ONIVA06G13310, ONIVA06G13330, ONIVA06G13350, ONIVA06G13370, ONIVA06G13390, ONIVA06G13500, ONIVA06G13530, ONIVA06G13550, ONIVA06G13560, ONIVA06G13570, ONIVA06G13580, ONIVA06G13630, ONIVA06G13640, ONIVA06G13660, ONIVA06G13670, ONIVA06G13700, ONIVA06G13710, ONIVA06G13730, ONIVA06G13740, ONIVA06G13760, ONIVA06G13770, ONIVA06G13810, ONIVA06G13840,
ONIVA06G13940, ONIVA06G13950, ONIVA06G13970, ONIVA06G13980, ONIVA06G13990, ONIVA06G14020, ONIVA06G14050, ONIVA06G14060, ONIVA06G14110, ONIVA06G14120, ONIVA06G14210, ONIVA06G14250, ONIVA06G14260, ONIVA06G14290, ONIVA06G14360, ONIVA06G14370, ONIVA06G14380, ONIVA06G14400, ONIVA06G14430, ONIVA06G14460, ONIVA06G14480, ONIVA06G14500, ONIVA06G14540, ONIVA06G14550, ONIVA06G14560,
ONIVA06G14570, ONIVA06G14580, ONIVA06G14610, ONIVA06G14620, ONIVA06G14630, ONIVA06G14660, ONIVA06G14710, ONIVA06G14720, ONIVA06G14730, ONIVA06G14740, ONIVA06G14750, ONIVA06G14760, ONIVA06G14870, ONIVA06G14900, ONIVA06G14920, ONIVA06G14930, ONIVA06G14980, ONIVA06G15000, ONIVA06G15020, ONIVA06G15060, ONIVA06G15110, ONIVA06G15120, ONIVA06G15150, ONIVA06G15160, ONIVA06G15190,
ONIVA06G15260, ONIVA06G15270, ONIVA06G15280, ONIVA06G15300, ONIVA06G15310, ONIVA06G15330, ONIVA06G15340, ONIVA06G15370, ONIVA06G15400, ONIVA06G15420, ONIVA06G15440, ONIVA06G15460, ONIVA06G15470, ONIVA06G15480, ONIVA06G15490, ONIVA06G15520, ONIVA06G15540, ONIVA06G15570, ONIVA06G15690, ONIVA06G15700, ONIVA06G15710, ONIVA06G15820, ONIVA06G15870, ONIVA06G15890, ONIVA06G15910,
ONIVA06G15930, ONIVA06G15940, ONIVA06G15980, ONIVA06G16000, ONIVA06G16040, ONIVA06G16080, ONIVA06G16150, ONIVA06G16160, ONIVA06G16170, ONIVA06G16180, ONIVA06G16220, ONIVA06G16240, ONIVA06G16260, ONIVA06G16270, ONIVA06G16310, ONIVA06G16370, ONIVA06G16410, ONIVA06G16420, ONIVA06G16430, ONIVA06G16450, ONIVA06G16530, ONIVA06G16600, ONIVA06G16670, ONIVA06G16690, ONIVA06G16710,
ONIVA06G16720, ONIVA06G16730, ONIVA06G16750, ONIVA06G16790, ONIVA06G16820, ONIVA06G16880, ONIVA06G16910, ONIVA06G16930, ONIVA06G16940, ONIVA06G17010, ONIVA06G17040, ONIVA06G17050, ONIVA06G17070, ONIVA06G17100, ONIVA06G17110, ONIVA06G17130, ONIVA06G17150, ONIVA06G17160, ONIVA06G17180, ONIVA06G17190, ONIVA06G17240, ONIVA06G17250, ONIVA06G17260, ONIVA06G17270, ONIVA06G17280,
ONIVA06G17330, ONIVA06G17360, ONIVA06G17390, ONIVA06G17450, ONIVA06G17470, ONIVA06G17490, ONIVA06G17560, ONIVA06G17570, ONIVA06G17590, ONIVA06G17600, ONIVA06G17610, ONIVA06G17640, ONIVA06G17670, ONIVA06G17760, ONIVA06G17900, ONIVA06G17910, ONIVA06G17930, ONIVA06G17950, ONIVA06G17990, ONIVA06G18030, ONIVA06G18040, ONIVA06G18060, ONIVA06G18090, ONIVA06G18110, ONIVA06G18150,
ONIVA06G18180, ONIVA06G18240, ONIVA06G18280, ONIVA06G18320, ONIVA06G18410, ONIVA06G18440, ONIVA06G18460, ONIVA06G18470, ONIVA06G18490, ONIVA06G18500, ONIVA06G18520, ONIVA06G18540, ONIVA06G18570, ONIVA06G18600, ONIVA06G18620, ONIVA06G18650, ONIVA06G18730, ONIVA06G18760, ONIVA06G18780, ONIVA06G18790, ONIVA06G18810, ONIVA06G18870, ONIVA06G18900, ONIVA06G18910, ONIVA06G18950,
ONIVA06G18960, ONIVA06G18970, ONIVA06G18980, ONIVA06G19000, ONIVA06G19020, ONIVA06G19040, ONIVA06G19090, ONIVA06G19120, ONIVA06G19150, ONIVA06G19160, ONIVA06G19200, ONIVA06G19210, ONIVA06G19220, ONIVA06G19230, ONIVA06G19250, ONIVA06G19260, ONIVA06G19280, ONIVA06G19320, ONIVA06G19330, ONIVA06G19360, ONIVA06G19380, ONIVA06G19390, ONIVA06G19410, ONIVA06G19440, ONIVA06G19500,
ONIVA06G19520, ONIVA06G19540, ONIVA06G19560, ONIVA06G19610, ONIVA06G19640, ONIVA06G19650, ONIVA06G19690, ONIVA06G19700, ONIVA06G19740, ONIVA06G19750, ONIVA06G19760, ONIVA06G19780, ONIVA06G19850, ONIVA06G19910, ONIVA06G19950, ONIVA06G20050, ONIVA06G20080, ONIVA06G20150, ONIVA06G20200, ONIVA06G20210, ONIVA06G20220, ONIVA06G20230, ONIVA06G20270, ONIVA06G20380, ONIVA06G20390,
ONIVA06G20400, ONIVA06G20420, ONIVA06G20510, ONIVA06G20520, ONIVA06G20530, ONIVA06G20550, ONIVA06G20560, ONIVA06G20640, ONIVA06G20650, ONIVA06G20660, ONIVA06G20670, ONIVA06G20680, ONIVA06G20690, ONIVA06G20710, ONIVA06G20730, ONIVA06G20750, ONIVA06G20760, ONIVA06G20780, ONIVA06G20790, ONIVA06G20840, ONIVA06G20850, ONIVA06G20940, ONIVA06G20950, ONIVA06G21020, ONIVA06G21030,
ONIVA06G21040, ONIVA06G21160, ONIVA06G21220, ONIVA06G21230, ONIVA06G21240, ONIVA06G21310, ONIVA06G21320, ONIVA06G21360, ONIVA06G21400, ONIVA06G21420, ONIVA06G21440, ONIVA06G21450, ONIVA06G21540, ONIVA06G21550, ONIVA06G21580, ONIVA06G21600, ONIVA06G21630, ONIVA06G21640, ONIVA06G21660, ONIVA06G21670, ONIVA06G21690, ONIVA06G21700, ONIVA06G21710, ONIVA06G21730, ONIVA06G21750,
ONIVA06G21760, ONIVA06G21790, ONIVA06G21840, ONIVA06G21860, ONIVA06G21880, ONIVA06G21920, ONIVA06G22000, ONIVA06G22010, ONIVA06G22080, ONIVA06G22100, ONIVA06G22110, ONIVA06G22140, ONIVA06G22150, ONIVA06G22170, ONIVA06G22200, ONIVA06G22210, ONIVA06G22250, ONIVA06G22270, ONIVA06G22280, ONIVA06G22290, ONIVA06G22300, ONIVA06G22310, ONIVA06G22330, ONIVA06G22340, ONIVA06G22360,
ONIVA06G22390, ONIVA06G22420, ONIVA06G22460, ONIVA06G22480, ONIVA06G22520, ONIVA06G22530, ONIVA06G22540, ONIVA06G22550, ONIVA06G22580, ONIVA06G22600, ONIVA06G22630, ONIVA06G22690, ONIVA06G22740, ONIVA06G22750, ONIVA06G22760, ONIVA06G22770, ONIVA06G22790, ONIVA06G22800, ONIVA06G22830, ONIVA06G22840, ONIVA06G22850, ONIVA06G22880, ONIVA06G22980, ONIVA06G23010, ONIVA06G23020,
ONIVA06G23040, ONIVA06G23050, ONIVA06G23060, ONIVA06G23170, ONIVA06G23180, ONIVA06G23190, ONIVA06G23220, ONIVA06G23260, ONIVA06G23300, ONIVA06G23370, ONIVA06G23390, ONIVA06G23480, ONIVA06G23500, ONIVA06G23650, ONIVA06G23680, ONIVA06G23700, ONIVA06G23720, ONIVA06G23770, ONIVA06G23790, ONIVA06G23800, ONIVA06G23830, ONIVA06G23840, ONIVA06G23860, ONIVA06G23880, ONIVA06G23900,
ONIVA06G23910, ONIVA06G23920, ONIVA06G23950, ONIVA06G23960, ONIVA06G23980, ONIVA06G24030, ONIVA06G24050, ONIVA06G24070, ONIVA06G24090, ONIVA06G24100, ONIVA06G24120, ONIVA06G24130, ONIVA06G24140, ONIVA06G24200, ONIVA06G24250, ONIVA06G24260, ONIVA06G24280, ONIVA06G24310, ONIVA06G24330, ONIVA06G24370, ONIVA06G24380, ONIVA06G24420, ONIVA06G24430, ONIVA06G24460, ONIVA06G24470,
ONIVA06G24490, ONIVA06G24500, ONIVA06G24540, ONIVA06G24650, ONIVA06G24660, ONIVA06G24680, ONIVA06G24700, ONIVA06G24710, ONIVA06G24720, ONIVA06G24730, ONIVA06G24740, ONIVA06G24750, ONIVA06G24790, ONIVA06G24800, ONIVA06G24810, ONIVA06G24820, ONIVA06G24840, ONIVA06G24900, ONIVA06G24940, ONIVA06G24950, ONIVA06G24960, ONIVA06G24980, ONIVA06G25010, ONIVA06G25040, ONIVA06G25050,
ONIVA06G25060, ONIVA06G25090, ONIVA06G25100, ONIVA06G25110, ONIVA06G25140, ONIVA06G25150, ONIVA06G25180, ONIVA06G25190, ONIVA06G25210, ONIVA06G25220, ONIVA06G25240, ONIVA06G25250, ONIVA06G25260, ONIVA06G25280, ONIVA06G25290, ONIVA06G25310, ONIVA06G25320, ONIVA06G25340, ONIVA06G25380, ONIVA06G25390, ONIVA06G25400, ONIVA06G25410, ONIVA06G25430, ONIVA06G25440, ONIVA06G25450,
ONIVA06G25480, ONIVA06G25500, ONIVA06G25510, ONIVA06G25550, ONIVA06G25590, ONIVA06G25620, ONIVA06G25630, ONIVA06G25650, ONIVA06G25660, ONIVA06G25680, ONIVA06G25710, ONIVA06G25720, ONIVA06G25730, ONIVA06G25740, ONIVA06G25790, ONIVA06G25850, ONIVA06G25860, ONIVA06G25870, ONIVA06G25880, ONIVA06G25890, ONIVA06G25900, ONIVA06G25910, ONIVA06G25920, ONIVA06G25930, ONIVA06G25950,
ONIVA06G25960, ONIVA06G26010, ONIVA06G26040, ONIVA06G26050, ONIVA06G26060, ONIVA06G26080, ONIVA06G26100, ONIVA06G26130, ONIVA06G26140, ONIVA06G26150, ONIVA06G26170, ONIVA06G26180, ONIVA06G26220, ONIVA06G26230, ONIVA06G26240, ONIVA06G26270, ONIVA06G26310, ONIVA06G26360, ONIVA06G26370, ONIVA06G26380, ONIVA06G26400, ONIVA06G26430, ONIVA06G26440, ONIVA06G26450, ONIVA06G26530,
ONIVA06G26540, ONIVA06G26630, ONIVA06G26640, ONIVA06G26660, ONIVA06G26680, ONIVA06G26740, ONIVA06G26750, ONIVA06G26770, ONIVA06G26780, ONIVA06G26790, ONIVA06G26800, ONIVA06G26820, ONIVA06G26830, ONIVA06G26840, ONIVA06G26920, ONIVA06G26950, ONIVA06G26960, ONIVA06G26970, ONIVA06G26990, ONIVA06G27080, ONIVA06G27090, ONIVA06G27100, ONIVA06G27170, ONIVA06G27180, ONIVA06G27190,
ONIVA06G27200, ONIVA06G27230, ONIVA06G27250, ONIVA06G27260, ONIVA06G27270, ONIVA06G27280, ONIVA06G27410, ONIVA06G27460, ONIVA06G27480, ONIVA06G27490, ONIVA06G27500, ONIVA06G27530, ONIVA06G27550, ONIVA06G27560, ONIVA06G27570, ONIVA06G27610, ONIVA06G27620, ONIVA06G27630, ONIVA06G27640, ONIVA06G27650, ONIVA06G27680, ONIVA06G27690, ONIVA06G27710, ONIVA06G27730, ONIVA06G27750,
ONIVA06G27810, ONIVA06G27820, ONIVA06G27830, ONIVA06G27900, ONIVA06G27910, ONIVA06G27930, ONIVA06G27940, ONIVA06G27950, ONIVA06G27960, ONIVA06G27990, ONIVA06G28000, ONIVA06G28010, ONIVA06G28020, ONIVA06G28030, ONIVA06G28040, ONIVA06G28050, ONIVA06G28070, ONIVA06G28080, ONIVA06G28090, ONIVA06G28110, ONIVA06G28140, ONIVA06G28190, ONIVA06G28230, ONIVA06G28240, ONIVA06G28250,
ONIVA06G28260, ONIVA06G28290, ONIVA06G28300, ONIVA06G28320, ONIVA06G28330, ONIVA06G28350, ONIVA06G28360, ONIVA06G28370, ONIVA06G28390, ONIVA06G28410, ONIVA06G28440, ONIVA06G28500, ONIVA06G28510, ONIVA06G28520, ONIVA06G28530, ONIVA06G28540, ONIVA06G28550, ONIVA06G28600, ONIVA06G28630, ONIVA06G28640, ONIVA06G28660, ONIVA06G28670, ONIVA06G28700, ONIVA06G28720, ONIVA06G28750,
ONIVA06G28760, ONIVA06G28780, ONIVA06G28830, ONIVA06G28860, ONIVA06G28870, ONIVA06G28910, ONIVA06G28920, ONIVA06G28930, ONIVA06G28940, ONIVA06G28960, ONIVA06G28970, ONIVA06G29020, ONIVA06G29060, ONIVA06G29110, ONIVA06G29230, ONIVA06G29250, ONIVA06G29270, ONIVA06G29300, ONIVA06G29320, ONIVA06G29360, ONIVA06G29390, ONIVA06G29400, ONIVA06G29420, ONIVA06G29450, ONIVA06G29490,
ONIVA06G29500, ONIVA06G29510, ONIVA06G29540, ONIVA06G29560, ONIVA06G29570, ONIVA06G29580, ONIVA06G29590, ONIVA06G29620, ONIVA06G29630, ONIVA06G29710, ONIVA06G29720, ONIVA06G29730, ONIVA06G29740, ONIVA06G29760, ONIVA06G29770, ONIVA06G29790, ONIVA06G29820, ONIVA06G29850, ONIVA06G29870, ONIVA06G29890, ONIVA06G29900, ONIVA06G29910, ONIVA06G29930, ONIVA06G29960, ONIVA06G30000,
ONIVA06G30010, ONIVA06G30020, ONIVA06G30040, ONIVA06G30050, ONIVA06G30070, ONIVA06G30100, ONIVA06G30130, ONIVA06G30240, ONIVA06G30260, ONIVA06G30280, ONIVA06G30370, ONIVA06G30470, ONIVA06G30480, ONIVA06G30500, ONIVA06G30520, ONIVA06G30540, ONIVA06G30560, ONIVA06G30590, ONIVA06G30630, ONIVA06G30690, ONIVA06G30720, ONIVA06G30730, ONIVA06G30770, ONIVA06G30780, ONIVA06G30790,
ONIVA06G30830, ONIVA06G30850, ONIVA06G30870, ONIVA06G30880, ONIVA06G30910, ONIVA06G30930, ONIVA06G30940, ONIVA06G31010, ONIVA06G31020, ONIVA06G31090, ONIVA06G31120, ONIVA06G31130, ONIVA06G31180, ONIVA06G31190, ONIVA06G31200, ONIVA06G31210, ONIVA06G31290, ONIVA06G31320, ONIVA06G31350, ONIVA06G31370, ONIVA06G31380, ONIVA06G31400, ONIVA06G31450, ONIVA06G31460, ONIVA06G31490,
ONIVA06G31500, ONIVA06G31510, ONIVA06G31520, ONIVA06G31540, ONIVA07G00020, ONIVA07G00040, ONIVA07G00070, ONIVA07G00120, ONIVA07G00130, ONIVA07G00140, ONIVA07G00150, ONIVA07G00240, ONIVA07G00260, ONIVA07G00270, ONIVA07G00280, ONIVA07G00290, ONIVA07G00300, ONIVA07G00330, ONIVA07G00350, ONIVA07G00380, ONIVA07G00390, ONIVA07G00400, ONIVA07G00430, ONIVA07G00450, ONIVA07G00460,
ONIVA07G00470, ONIVA07G00490, ONIVA07G00520, ONIVA07G00530, ONIVA07G00540, ONIVA07G00550, ONIVA07G00580, ONIVA07G00590, ONIVA07G00610, ONIVA07G00620, ONIVA07G00630, ONIVA07G00640, ONIVA07G00650, ONIVA07G00690, ONIVA07G00710, ONIVA07G00720, ONIVA07G00760, ONIVA07G00780, ONIVA07G00870, ONIVA07G00920, ONIVA07G00950, ONIVA07G00960, ONIVA07G00970, ONIVA07G00980, ONIVA07G00990
